Protoheme biosynthesis in Paenibacillus naphthalenovorans

Class: Porphyrin-containing compound metabolism. Proteins placed by automatic annotation (unreviewed entries).

Member: coproporphyrinogen III oxidase (coproporphyrin-forming) (EC 1.3.3.15). Genes: IJ22_28860 (A0A0U2IMS3)
  coproporphyrinogen III + 3 O2 = coproporphyrin III + 3 H2O2 [RHEA:43436]
Member: coproporphyrin ferrochelatase (EC 4.99.1.9). Genes: cpfC (IJ22_28870, A0A0U2UJD5)
  Fe-coproporphyrin III + 2 H(+) = coproporphyrin III + Fe(2+) [RHEA:49572]
